MapMan bin: Lipid metabolism > glycerolipid biosynthesis > phosphatidylglycerol > CDP-diacylglycerol synthase
Species: Prasinoderma coloniale
Database: MapMan bin assignment (PLAZA 5.0)
Identifier: 5.2.7.1
Parent bin: Lipid metabolism > glycerolipid biosynthesis > phosphatidylglycerol

Genes assigned to this bin (2):
- PRCOL_00000898
- PRCOL_00006057
